VEGFA-VEGFR2 signaling (part 2 of 3)
Rattus norvegicus pathway, WikiPathways WP3888
This pathway was inferred from Homo sapiens pathway WP3888.gpml (WP3888_r126337) with a 94.0% conversion rate.
Classified as: vascular endothelial growth factor signaling pathway; endothelial cell

352. ROS leads to Ptk2 {Y407, S732, Y861, Y576, Y397} (dashed line; PMID 17908694)
353. ROS leads to Akt1 {S473, T308} (dashed line; PMID 17908694)
354. ROS leads to Mapk14 {P} (dashed line; PMID 17908694)
355. ROS leads to Directed Cell migration (dashed line; PMID 15217908)
356. NAADP leads to Ca2+ (dashed line; PMID 25331892)
357. ATP leads to ADP + H+ (PMID 25331892)
358. (Prkaa1 {T183}, Prkaa2) leads to Nos3 {S114, S1179} (dashed line; PMID 19038867)
359. (Prkaa1 {T183}, Prkaa2) leads to Acaca {P} (dashed line; PMID 20129920, 17519230)
360. (Prkaa1 {T183}, Prkaa2) -> CYP2C8 (transcription/translation) (dashed line; PMID 18787075)
361. CYP2C8 leads to Epoxyeicosatrienoic acid regioisomers (dashed line; PMID 18787075)
362. Epoxyeicosatrienoic acid regioisomers leads to Angiogenesis (dashed line; PMID 18787075, 20129920)
363. Txnip leads to AABR07036974.1 (Acp1l1) {S-glutathionylation} (dashed line; PMID 23718729)
364. Txnip inhibits Txn1 (PMID 23718729)
365. Stat3 {P} <-> Stat4 {P} (PMID 10961983)
366. Ca2+ leads to Ca2+ (dashed line; PMID 25331892)
367. Ca2+ leads to Ptk2 {Y407, S732, Y861, Y576, Y397} (dashed line; PMID 25331892)
368. Map2k7 {P} leads to Mapk8 {Y185, T183} (PMID 22592917)
369. (Mapk12, Mapk14 {P}) leads to MAPKAPK5 {T182} (PMID 22124154)
370. (Mapk12, Mapk14 {P}) leads to Rps6ka5 {P} (PMID 16479592)
371. (Mapk12, Mapk14 {P}) leads to Mef2c (dashed line; PMID 18450586)
372. MAPKAPK5 {T182} leads to Ptk2 {Y407, S732, Y861, Y576, Y397} (dashed line; PMID 22124154)
373. Rps6ka5 {P} leads to Creb1 {P} (dashed line; PMID 11335727)
374. Rps6ka5 {P} leads to Pla2g5 (PMID 16479592)
375. Creb1 {P} <-> Creb1 {P} (PMID 11335727)
376. Creb1 {P} -> Egr3 (transcription/translation) (PMID 19965691, 14525795, 18059339)
377. Creb1 {P} -> Nos3 (transcription/translation) (https://www.webmedcentral.com/wmcpdf/Article_WMC001111.pdf; PMID 27695625)
378. Pla2g5 leads to AA (PMID 9450544, 11171046)
379. Dashed edges -- Direct protein-protein interactions or enzyme-substrate reactions
380. MAPK3 {T202, Y204} leads to Rps6ka5 {P} (PMID 16479592)
381. MAPK3 {T202, Y204} <-> (MAPK3 {Y204, T202}, Mapk1 {Y187, T185}) (PMID 24966171, 10067868)
382. (MAPK3 {Y204, T202}, Mapk1 {Y187, T185}) leads to Elk1 (dashed line; PMID 10336480)
383. (MAPK3 {Y204, T202}, Mapk1 {Y187, T185}) leads to Srf (dashed line; PMID 15180964)
384. (MAPK3 {Y204, T202}, Mapk1 {Y187, T185}) leads to Atf2 {T71, T69} (dashed line; PMID 24966171, 20507983)
385. Srf -> Egr3 (transcription/translation) (PMID 19965691, 14525795, 18059339)
386. Atf2 {T71, T69} -> Plau (transcription/translation) (PMID 24966171)
387. Atf2 {T71, T69} -> AC098008.1 (transcription/translation) (PMID 20507983)
388. Plau leads to Promotes endothelial- leukocyte interactions (dashed line; PMID 24966171)
389. (Rela, Nfkb1) <-> (Rela, Nfkb1) (PMID 15308628, 11280761, 10331420, 11108718)
390. (Rela, Nfkb1) -> Sod2 (transcription/translation) (PMID 15308628)
391. (Rela, Nfkb1) -> Plau (transcription/translation) (PMID 11108718)
392. (Rela, Nfkb1) -> CCL2 (transcription/translation) (PMID 10331420)
393. Ywhae leads to Hdac7 {S194, S479, S397} (PMID 18617643)
394. Ppp3ca leads to (Nfatc2 {deP}, Nfatc1) (PMID 10022890, 15184502, 25910937, 12427739, 19914243, 19661463)
395. (Mapk9, Mapk8 {Y185, T183}) leads to Jun {S63} (dashed line; PMID 22592917)
396. (Mapk9, Mapk8 {Y185, T183}) -> Ptgs2 (transcription/translation) (dashed line; PMID 16336951)
397. Eif2a {S51} leads to Atf4 (dashed line; PMID 24746698)
398. Atf4 -> Dnajb9 (transcription/translation) (dashed line; PMID 24746698)
399. Tead4 <-> Tead4 (PMID 21169383)
400. Tead4 -> Rcan1 (transcription/translation) (PMID 21169383, 18840614)
401. Tead4 leads to EC proliferation, migration, tube formation and angiogenesis (dashed line; PMID 21169383)
402. CY <-> NU
403. Foxo3 <-> Foxo3 (PMID 14656735)
404. Foxo4 <-> Foxo4 {S197} (PMID 14656735)
405. Nfatc2 {deP} <-> Nfatc2 {deP} (PMID 10022890, 15184502, 25910937, 12427739)
406. Nfatc2 {deP} leads to EC Migration (dashed line; PMID 25910937)
407. Nfatc1 <-> Nfatc1 (PMID 12427739, 19914243, 19661463)
408. Nfatc1 -> Rcan1 (transcription/translation) (PMID 19914243, 15016650, 15448146)
409. Nfatc1 -> Ackr3 (transcription/translation) (PMID 25157100)
410. Nfatc1 -> (Ptgs2, Adamts1) (transcription/translation) (PMID 26217013, 14525795)
411. Nfatc1 -> (Jag1, NEWGENE_1307313 (Dkk1), CCL2, CXCL8, Amot, Bmp10, Hbegf) (transcription/translation) (PMID 19914243)
412. (Pxn {pY}, Vcl {S346}) leads to Focal adhesion assembly and cell migration (dashed line; PMID 15247219)
413. Stat3 {P} -> Bcl2 (transcription/translation) (PMID 18981713)
414. Bcl2 leads to Endothelial cell survival (dashed line; PMID 18981713)
415. Hdac5 {S259, S498} <-> Hdac5 {S259, S498} (PMID 18332134)
416. Crebbp leads to Ets1 {T38, S41, Ac} (PMID 28851877)
417. Nr4a3 leads to Endothelial cell survival (dashed line; PMID 14656735)
418. AP1 complex -> Nos3 (transcription/translation) (https://www.webmedcentral.com/wmcpdf/Article_WMC001111.pdf; PMID 27695625)
419. Atf2 {T69, T71} -> AC098008.1 (transcription/translation) (PMID 20507983)
420. AC098008.1 leads to Endothelial cell survival (dashed line; PMID 20507983)
421. Ccnd1 leads to Endothelial cell Proliferation and migration (dashed line; PMID 26136364)
422. Gata2 -> Dll4 (transcription/translation) (PMID 28946938)
423. Gene expression leads to Akt1 {S473} (dashed line; PMID 24746698)
424. Akt1 {S473} leads to Endothelial cell survival (dashed line; PMID 24746698)
425. Multiple colored edges are introduced to distinguish the connecting nodes <-> PM
426. Sele leads to Promotes endothelial- leukocyte interactions (dashed line; PMID 11108718)
427. Rnd1 leads to EC Migration (dashed line; PMID 25157100)

Also drawn, without a connecting line: Vegfa; Adam9; Fgb; Itgav; Fgg; Tnfrsf25; Ephb2; Epn1; Eps15; Abcf2; Cnp; Usp10; Myh11; Ssr3; Acot9; CRIP2; Fam120a; Myo1c; RGD1563307 (Setl2); Hgs {Y334}; Actg1; Csrp1; Ywhae; Myo6; Spire1; Stam; CTNNB1; AKAP2; CSRP2; Fgd5; Nap1l1; Srp54a; Aldoart2; Ccn1; Zc3h15; Numb; Srpk1; Ap2a1; Decr1; Fhod1; Mov10; Ssr4; Ap2s1; Dhx36; Vps39; Napa; Stip1; Nox4; Ascc3; DNAJA1; Flii; Ncl (Nucleolin); Synj1; Cybb; Alb; Dnajb4; Fmnl3; Nexn; Taok2; Arf4; Dpm1; Gapdh-ps1; Ocrl; AABR07058934.1; Eea1 [vesicle]; Rab5a [vesicle]; Rab4a [vesicle]; Kdr [vesicle]; Armcx1; Eif3h; Farsb; P4ha2; AABR07044940.1 (Eloc-ps4); Prkcz; Arpc5l; Dhx29; Fn1; P4hb; Tfcp2; Anxa1; Dsc1; Fscn1; Pabpc1; Tkt; Prkd2; TUBB8; Eif3d; Fxr2; Pbxip1; Tmod1; CTNNB1 [vesicle]; Bsg; Eif3f; Gigyf2; Pde4dip; Tmod3; Rictor; Calr; Eif4g1; Glud1; Pfn1; Tpp1; Mtor; Capzb; Eif4g2; Grsf1; PGD; Tfam; Mlst8; Cct7; Epb41; HBD; PGK1; Tmsb10 (Tmsb10l2); Ern1 {P} [endoplasmic reticulum]; Pik3r2; Shroom2; Txndc5; Plod3; TMSB4X; Hmces (Copg1); Atf6 [endoplasmic reticulum]; Map2k1 {S222, S218}; Calu; Eprs (Eprs1); AABR07035218.1 (Hmgb1); Prdx2; Tpm3; Eif2ak3 [endoplasmic reticulum]; RAB11 [vesicle]; Txnip; Cgnl1; Ubap2l; HSP90AB2P; Pdia6; Trip4; Mapkap1; Map2k2; Itgb1; Inpp4b [vesicle]; Clic1; Ewsr1; Htra1; Ppm1g; Tuba1c; Plaur; LDHA; PPP2CA (Ppp2cal1); Prdx6; Iqgap1; Kank1; Plau; Qk (Qki); Rbm39; AABR07024442.1; RPL10A; Rpl27; Mapk1 {Y185}; Prkra; Prrc2c; Psmd11; Psmd4; PTMA; MAPK3 {T183}; Inpp5k; Lman1; Lrrc59; Lrrfip2; Luc7l (Luc7l1); Hyou1; Idh2; Ppp1ca; Snd1; Mical2; Stat6 {P}; RPL7; RPLP2; RPS11; RPL39P5; RPL5; Prkaa2; Ptpn14; RPL13A; AABR07001902.1 (Rpl18al1); Rpl26; Sars1; Atp6v0d1; HSP90AA1; Katnal2; SH3BGRL3; Slc25a11; Atp6v1e1; Cacna2d1; Ccdc124; Tpcn2 [vesicle]; Nfkb1; Fas; Hdac1l; Mapk9; Tnfrsf22; Smarca2; Fadd; Faf1; Acacb; Bin1; HSPA1A; Mapk1 {Y187, T185}; MAPK3 {Y204, T202}; Rela; Larp7; Hdac9 {S254, S245}; Arnt; Tal1; Hdac4 {S467, S 246}; Herpud1; Nrarp; Nr4a1; Ccrl2; Pik3r1; Icam1; CXCL8; Rcan2; Mmp14; ZNF555; Dll4; Bmp2; Hbegf; Adamts1; Dusp5; Fut1; Mef2c; Nr4a2; Egr1; Ptgs2; Sdf2l1; Ier5; Rab37; Nr4a3; Jag1; Chac1; Map2k3; AC128290.1 (Cycsl2); NEWGENE_1307313 (Dkk1); Hlx; Siah2; SLC39A14; Igfbp3; CCL2; RGD1305464 (Prmt2ip); Traf3ip2; Fjx1; Sema6d; Amot; Tmem170a; Slc25a25; Epha2; Adamts9; Bmp10; SLC2A14; Ndrg1; Adrb2; Pnp; CASC10; Apold1

Members (425): Stat3, Rock2, Prkd2, MAPK3, Mapk1, Map2k3, Map2k6, Mapk9, Mapk8, Prkcz, Pik3r2, Acacb, Ncf2, Mapk12, RAP1B, Kdr, Abcf2, Fadd, Eloa, Faf1, Fas, Bin1, Bmx, Hdac1l, Tnfrsf22, Hspa1a, Smarca2, Dok1, Gab1, Vegfa, Mapk14, Nck1, Fyn, Pak2, Stat4, Stat6, Frs2, Crk, Prkci, Src, Rapgef1, RAP1A, Itgav, Itgb3, Bcar1, Plcg1, Shc1, Shc2, Ptk2, Iqgap1, Rac1, Itgb5, Itgb1, Sh2d2a, Tpcn2, Mapkapk2, Plau, Capn2, Myl2, Rock1, Rhoa, Rhoc, Map2k1, Cbl, Kcnc3, Prkcb, Prkca, Raf1, Pbk, Hrasl1, Prkd1, Hdac5, Prkcd, Prkce, Pla2g4a, Hspb1, Inpp4b, Cav1, Cdh5, Ptpn11, Csk, Ptk2b, HSP90AA1, Afdn, Fhl2, Plcb3, Cdc42, Wasf1, Ncf1, Pak1, Ptpn9, Ptprz1, Nucleolin, Myh9, Akt1, Foxo1, Rela, Nfkbia, Pla2g5, Rps6ka5, Pik3r1, Nos3, Limk1, Cfl1, Vav2, Flnb, Pfn1, Atf2, Grb2, Pxn, Gja1, Ptprj, Shb, Rps6kb1, Txnip, Acp1l1, Txn1, Ptpn6, Grb10, Prkaa1, Creb1, Camkk2, Acaca, Prkaa2, Arhgef15, Rhoj, Pdpk1, Rictor, Mlst8, Mapkap1, Mtor, Ndrg1, Gsk3b, Akt1s1, Rps6, Eif2ak3, Ern1, Atf6, Eif2a, Atf4, Dnajb9, Herpud1, Ezr, Trpc1, Kl, Pik3ca, Rab5a, Ctnnd1, CTNNB1, Ctnna1, Map2k2, Fbxw11, Eea1, Slc8a1, Hgs, Stam, Gipc1, Myo6, Ptpn1, RAB11, Arrb2, Vcl, Cltc, Mapkapk5, Nrp2, Map3k5, Map2k7, Map2k4, Jun, Arf6, Anxa1, Nfatc2, Nfatc1, Ptgs2, Rnd1, Egr1, Srf, Nr4a2, Nr4a3, Ppp3ca, Jag1, Dkk1, Ccl2, Amot, Bmp10, Tead4, Nfkb1, Icam1, Sele, Foxo4, Foxo3, Rab4a, Eps15, Epn1, Ocln, Itch, Hdac7, Ywhae, Hdac9, Hdac4, Mef2c, Ccnd1, Rcan2, Mmp10, Mmp14, Mknk1, Eif4e, Elk1, Plaur, Mmp2, F3, Nr4a1, AC098008.1, Sod2, Adamts1, Ackr3, Egr3, Hbegf, Rcan1, Bcl2, Erg, Gpsm3, Ets1, Prkg1, Fga, Mmrn2, Tnxb, Igfbp7, Gpc1, Ccn2, Pgf, Fgb, Fgg, Flt1, Rack1, Birc5, Mdm2, Adam9, Adam10, S1pr1, Scube2, Eng, Fgd5, Arnt, Tal1, Gata2, Ldb2, Dll4, Gpx1, Cycsl2, Chac1, Prmt2ip, Rab37, Adrb2, Traf3ip2, Dusp5, Epha2, Fjx1, Tmem170a, Sdf2l1, Ier5, Slc39a14, Hlx, Nrarp, Slc25a25, Ccrl2, Pnp, Apold1, Fut1, Siah2, Trpc3, Slc7a1, Brd4, Larp7, Crebbp, Bmp2, Sema6d, Adamts9, Igfbp3, Cybb, Nox4, Ephb2, Sdcbp, Abl1, Tnfrsf25, Acot9, Actg1, Alb, Aldoart2, Ap2a1, Ap2s1, Arf4, Armcx1, Arpc5l, Ascc3, Atp6v0d1, CSRP2, Ccn1, Decr1, Dhx29, Dhx36, Dnaja1, Dnajb4, Dpm1, Dsc1, Eif3d, Eif3f, Eif3h, Eif4g1, Eif4g2, Grsf1, Hmgb1, Htra1, Hyou1, Idh2, Inpp5k, Kank1, Katnal2, Ldha, Lman1, P4hb, Pabpc1, Pbxip1, Pde4dip, Pdia6, Pgd, Pgk1, Plod3, Ppm1g, Ppp1ca, Ppp2cal1, Prdx2, Prdx6, Prkra, RPL7, Rplp2, Rps11, Sars1, Setl2, Sh3bgrl3, Shroom2, Slc25a11, Snd1, Spire1, Srp54a, Srpk1, Ssr3, Ssr4, Stip1, Atp6v1e1, Bsg, Cacna2d1, Calr, Calu, Capzb, Ccdc124, Cct7, Cdc42bpb, Cgnl1, Clic1, Cnp, Copg1, CRIP2, Csrp1, Epb41, Eprs1, Ewsr1, Fam120a, Farsb, Fhod1, Flii, Fmnl3, Fn1, Fscn1, Fxr2, Gapdh-ps1, Gigyf2, Glud1, Lrrc59, Lrrfip2, Luc7l1, Mical2, Mov10, Myh11, Myo1c, Nap1l1, Napa, Nexn, Numb, Ocrl, P4ha2, Prrc2c, Psmd11, Psmd4, Ptma, Ptpn14, Qki, Rbm39, AABR07024442.1, RPL10A, RPL13A, Rpl18al1, Rpl26, Rpl27, RPL5, Synj1, Taok2, AABR07058934.1, Eloc-ps4, Tfam, Tfcp2, Tkt, Tmod1, Tmod3, Tmsb10l2, Tmsb4x, Tpm3, Tpp1, Trip4, Tuba1c, Txndc5, Ubap2l, Usp10,
Vps39, Zc3h15

Diagram labels: VEGFA SIGNALING PATHWAY IN ENDOTHELIAL CELLS; Multiple VEGFA isoforms; -111; -121a; -162; -145a; -165a; -183a; -189a; VEGFA-165a; -148; -121b; -206; -145b; -165b; -183b; -189b; Pro; Soluble and cleaved FLT1 may sequester VEGFA from VEGFR2; Regulation of receptor endocytosis and recycling; Tight junction disruption; Active; Ca2+; Gap junction disruption; Promotes endocytosis; Na+; Intake; Clathrin mediated; Involved in the activation of VEGFR2; Clathrin dependent internalization; Mostly clathrin dependent internalization; BCAR1 interactome (10', 30', 60'); Endosome; 230 kDa; PLC-PKC Module; ER stress-independent VEGF-UPR machinery mediated pathway; Cysteine oxidation of VEGFR2 and SRC; 160 kDa; FAK Module; RAC Module; Clathrin mediated Gap junction internalization; Lysosome mediated partial proteosomal degradation; mTORC1; mTORC2; At cell leading edge; Mitochondrial; Calcium release from ER; RHOA Module; PI3K-AKT-MTOR Module; Cytosolic; Endolysosomal calcium store; ERK Module; JNK Module; LEGEND; T172; Small molecules; PROTEIN; mRNA; Protein Complex; P38 MAPK Module; PKC delta/ beta dependent; PKC delta/ Zeta dependent; Increased expression; Decreased expression; Modified form; Solid edges; Leads to, through unknown or not reported intermediates; Unique solid edges between receptor and other proteins; STAT Module; Direct protein-protein interactions associated with VEGFR2 phospho-Y801; Direct protein-protein interactions associated with VEGFR2 phospho-Y951; Direct protein-protein interactions associated with VEGFR2 phospho-Y1175; Direct protein-protein interactions associated with VEGFR2 phospho-Y1214; Direct protein-protein interactions associated with FLT1 phospho -Y794, -Y1169, -Y1213 & -Y1333; NFKB Module; Generic edges between proteins; Direct protein interactions of VEGFR2 for which a specific VEGFR2 phosphosite involvement is not reported AND also represents direct protein-protein interactions between other proteins; Dissociation of direct protein-protein interactions; Direct phosphorylations by VEGFR2 AND also represents other direct kinase-substrate phosphorylation events; Direct dephosphorylation of substrates by phosphatases; Direct ubiquitination of substrates by E3 ubiquitin ligases; Direct protein cleavage of substrates by proteases; Direct inhibition of protein activity; Protein transport across multiple cell compartments; Activation of MEF2 by nuclear export of HDACs; PIP2 PtdIns(4,5)P2 PIP3 PtdIns(3,4,5)P3 DAG Diacylglycerol IP3 Inositol triphosphate ROS Reactive oxygen species ONOO- Peroxynitrite NAADP Nicotinic acid adenine dinucleotide phosphate ATP Adenosine triphosphate GTP Guanosine triphosphate ADP Adenosine diphosphate NO Nitric Oxide cGMP Cyclic GMP AA Arachidonic Acid PGI2 Prostaglandin I2; Decreased expression by nuclear export of FOXO1/3/4; Leads to, through unknown or not reported/studied intermediates; Transcriptional regulation of gene expression (multiple colours); Protein translocation;
Phosphorylated form with/without site & residue; Plasma membrane; Cytoplasm; Ubiquitinated form with/without site & residue; Methylated form with/without site & residue; PTMs; Endoplasmic reticulum; Mitochondrion; Glutathionilated form with/without site & residue; Nucleus; S-nitrosilated form; acetylated form
Literature for components:
- Rac1 {GTP}: PMID 11525641, 12654612
- AABR07039356.1 (Hrasl1) {GTP}: PMID 11682481
- Hspb1 {S82, S15, S78}: PMID 20463056
- NFKBIA {P}: PMID 21905169
- Cfl1 {S3}: PMID 20463056
- Rhoj {GTP}: PMID 22103495
- Pik3ca: PMID 20413783
- F3: PMID 19718476
- Egr3: PMID 19718476
- Mef2c: PMID 19718476
- Plau: PMID 19718476
References:
- Dodd KM et al. (2015) mTORC1 drives HIF-1α and VEGF-A signalling via multiple mechanisms involving 4E-BP1, S6K1 and STAT3. Oncogene. PMID 24931163
- Zhou Y et al. . PMID 23401740
- Minami T et al. (2004) Vascular endothelial growth factor- and thrombin-induced termination factor, Down syndrome critical region-1, attenuates endothelial cell proliferation and angiogenesis. J Biol Chem. PMID 15448146
- . PMID 28946938
- Ballmer-Hofer K et al. (2011) Neuropilin-1 promotes VEGFR-2 trafficking through Rab11 vesicles thereby specifying signal output. Blood. PMID 21586748
- Cunningham SA et al. (1995) Interaction of the Flt-1 tyrosine kinase receptor with the p85 subunit of phosphatidylinositol 3-kinase. Mapping of a novel site involved in binding. J Biol Chem. PMID 7657594
- Fearnley GW et al. (2014) VEGF-A isoforms differentially regulate ATF-2-dependent VCAM-1 gene expression and endothelial-leukocyte interactions. Mol Biol Cell. PMID 24966171
- Ha CH et al. (2008) A novel role of vascular endothelial cadherin in modulating c-Src activation and downstream signaling of vascular endothelial growth factor. J Biol Chem. PMID 18180305
- Rusnak F et al. . PMID 11015619
- Stoletov KV et al. . PMID 12154000
- Soga N et al. (2001) Rho family GTPases regulate VEGF-stimulated endothelial cell motility. Exp Cell Res. PMID 11525641
- Wiesmann C et al. (1997) Crystal structure at 1.7 A resolution of VEGF in complex with domain 2 of the Flt-1 receptor. Cell. PMID 9393862
- Liao HL et al. . PMID 10865940
- Kaur S et al. (2011) RhoJ/TCL regulates endothelial motility and tube formation and modulates actomyosin contractility and focal adhesion numbers. Arterioscler Thromb Vasc Biol. PMID 21148427
- Abid MR et al. (2004) Vascular endothelial growth factor activates PI3K/Akt/forkhead signaling in endothelial cells. Arterioscler Thromb Vasc Biol. PMID 14656735
- Herzog B et al. (2011) VEGF binding to NRP1 is essential for VEGF stimulation of endothelial cell migration, complex formation between NRP1 and VEGFR2, and signaling via FAK Tyr407 phosphorylation. Mol Biol Cell. PMID 21653826
- Guertin DA et al. . PMID 17613433
- Suarez S et al. (2001) VEGF transiently disrupts gap junctional communication in endothelial cells. J Cell Sci. PMID 11228166
- Murakami T et al. (2009) Occludin phosphorylation and ubiquitination regulate tight junction trafficking and vascular endothelial growth factor-induced permeability. J Biol Chem. PMID 19478092
- Avraham HK et al. (2003) Vascular endothelial growth factor regulates focal adhesion assembly in human brain microvascular endothelial cells through activation of the focal adhesion kinase and related adhesion focal tyrosine kinase. J Biol Chem. PMID 12844492
- Andrikopoulos P et al. (2011) Ca2+ influx through reverse mode Na+/Ca2+ exchange is critical for vascular endothelial growth factor-mediated extracellular signal-regulated kinase (ERK) 1/2 activation and angiogenic functions of human endothelial cells. J Biol Chem. PMID 21873429
- Lee M et al. (2011) Direct sensing of endothelial oxidants by vascular endothelial growth factor receptor-2 and c-Src. PLoS One. PMID 22145046
- Gengrinovitch S et al. (1999) Glypican-1 is a VEGF165 binding proteoglycan that acts as an extracellular chaperone for VEGF165. J Biol Chem. PMID 10196157
- Zaichuk TA et al. (2004) Nuclear factor of activated T cells balances angiogenesis activation and inhibition. J Exp Med. PMID 15184502
- Bhattacharya R et al. (2008) Src homology 2 (SH2) domain containing protein tyrosine phosphatase-1 (SHP-1) dephosphorylates VEGF Receptor-2 and attenuates endothelial DNA synthesis, but not migration*. J Mol Signal. PMID 18377662
- Jho D et al. (2005) Angiopoietin-1 opposes VEGF-induced increase in endothelial permeability by inhibiting TRPC1-dependent Ca2 influx. Circ Res. PMID 15920022
- Primo L et al. (2007) Essential role of PDK1 in regulating endothelial cell migration. J Cell Biol. PMID 17371830
- Raikwar NS et al. (2014) N-terminal cleavage and release of the ectodomain of Flt1 is mediated via ADAM10 and ADAM 17 and regulated by VEGFR2 and the Flt1 intracellular domain. PLoS One. PMID 25387128
- Parenti A et al. (1998) Nitric oxide is an upstream signal of vascular endothelial growth factor-induced extracellular signal-regulated kinase1/2 activation in postcapillary endothelium. J Biol Chem. PMID 9461619
- . PMID 28289053
- Luo SW et al. (2009) Regulation of heterochromatin remodelling and myogenin expression during muscle differentiation by FAK interaction with MBD2. EMBO J. PMID 19661918
- . PMID 29065929
- Li SM et al. (2010) Rac1-dependent intracellular superoxide formation mediates vascular endothelial growth factor-induced placental angiogenesis in vitro. Endocrinology. PMID 20844008
- Chen XL et al. (2012) VEGF-induced vascular permeability is mediated by FAK. Dev Cell. PMID 22264731
- Jang GH et al. (2010) Differential functions of genes regulated by VEGF-NFATc1 signaling pathway in the migration of pulmonary valve endothelial cells. FEBS Lett. PMID 19914243
- Laramée M et al. (2007) The scaffolding adapter Gab1 mediates vascular endothelial growth factor signaling and is required for endothelial cell migration and capillary formation. J Biol Chem. PMID 17178724
- Cunningham SA et al. (1997) Interactions of FLT-1 and KDR with phospholipase C gamma: identification of the phosphotyrosine binding sites. Biochem Biophys Res Commun. PMID 9398617
- Benedito R et al. (2009) The notch ligands Dll4 and Jagged1 have opposing effects on angiogenesis. Cell. PMID 19524514
- Koh W et al. . PMID 19435802
- Oshikawa J et al. (2012) Novel role of p66Shc in ROS-dependent VEGF signaling and angiogenesis in endothelial cells. Am J Physiol Heart Circ Physiol. PMID 22101521
- . PMID 21245381
- . PMID 28536097
- Eriksson A et al. (2002) Placenta growth factor-1 antagonizes VEGF-induced angiogenesis and tumor growth by the formation of functionally inactive PlGF-1/VEGF heterodimers. Cancer Cell. PMID 12086892
- Lal BK et al. (2001) VEGF increases permeability of the endothelial cell monolayer by activation of PKB/akt, endothelial nitric-oxide synthase, and MAP kinase pathways. Microvasc Res. PMID 11678628
- Nimlamool W et al. (2015) Connexin43 phosphorylation by PKC and MAPK signals VEGF-mediated gap junction internalization. Mol Biol Cell. PMID 26063728
- . PMID 28478454
- Dougher M et al. (1999) Autophosphorylation of KDR in the kinase domain is required for maximal VEGF-stimulated kinase activity and receptor internalization. Oncogene. PMID 10102632
- Su YT et al. (2013) Monoubiquitination of filamin B regulates vascular endothelial growth factor-mediated trafficking of histone deacetylase 7. Mol Cell Biol. PMID 23401860
- Shaw RJ et al. . PMID 15261145
- Kikuchi A et al. . PMID 22017973
- Kusuhara S et al. (2012) Arhgef15 promotes retinal angiogenesis by mediating VEGF-induced Cdc42 activation and potentiating RhoJ inactivation in endothelial cells. PLoS One. PMID 23029280
- Abdelsaid MA et al. (2013) Thioredoxin-interacting protein expression is required for VEGF-mediated angiogenic signal in endothelial cells. Antioxid Redox Signal. PMID 23718729
- Jopling HM et al. (2014) Endosome-to-Plasma Membrane Recycling of VEGFR2 Receptor Tyrosine Kinase Regulates Endothelial Function and Blood Vessel Formation. Cells. PMID 24785348
- Prager GW et al. (2004) Vascular endothelial growth factor (VEGF) induces rapid prourokinase (pro-uPA) activation on the surface of endothelial cells. Blood. PMID 14525763
- Hao Q et al. (2012) Tyrosine phosphatase PTP-MEG2 negatively regulates vascular endothelial growth factor receptor signaling and function in endothelial cells. Am J Physiol Cell Physiol. PMID 22763125
- Abdelsaid MA et al. (2012) S-glutathionylation of LMW-PTP regulates VEGF-mediated FAK activation and endothelial cell migration. J Cell Sci. PMID 22854047
- Shu X et al. . PMID 12391145
- Oshikawa J et al. (2010) Extracellular SOD-derived H2O2 promotes VEGF signaling in caveolae/lipid rafts and post-ischemic angiogenesis in mice. PLoS One. PMID 20422004
- van Nieuw Amerongen GP et al. (2003) Involvement of RhoA/Rho kinase signaling in VEGF-induced endothelial cell migration and angiogenesis in vitro. Arterioscler Thromb Vasc Biol. PMID 12588761
- Liu X et al. (2011) Requirement of the nuclear localization of transcription enhancer factor 3 for proliferation, migration, tube formation, and angiogenesis induced by vascular endothelial growth factor. FASEB J. PMID 21169383
- . PMID 12480817
- Inoki K et al. (2003) TSC2 mediates cellular energy response to control cell growth and survival. Cell. PMID 14651849
- Taylor JM et al. (1999) Cytoskeletal changes induced by GRAF, the GTPase regulator associated with focal adhesion kinase, are mediated by Rho. J Cell Sci. PMID 9858476
- Zheng J et al. (1999) Activation of the mitogen-activated protein kinase cascade is necessary but not sufficient for basic fibroblast growth factor- and epidermal growth factor-stimulated expression of endothelial nitric oxide synthase in ovine fetoplacental artery endothelial cells. Endocrinology. PMID 10067868
- Le Boeuf F et al. (2006) Phosphorylation of focal adhesion kinase (FAK) on Ser732 is induced by rho-dependent kinase and is essential for proline-rich tyrosine kinase-2-mediated phosphorylation of FAK on Tyr407 in response to vascular endothelial growth factor. Mol Biol Cell. PMID 16760434
- . PMID 21192934
- Blanes MG et al. (2007) Phosphorylation of tyrosine 801 of vascular endothelial growth factor receptor-2 is necessary for Akt-dependent endothelial nitric-oxide synthase activation and nitric oxide release from endothelial cells. J Biol Chem. PMID 17303569
- Meadows KN et al. (2001) Vascular endothelial growth factor induction of the angiogenic phenotype requires Ras activation. J Biol Chem. PMID 11682481
- Harhaj NS et al. (2006) VEGF activation of protein kinase C stimulates occludin phosphorylation and contributes to endothelial permeability. Invest Ophthalmol Vis Sci. PMID 17065532
- Kobayashi S et al. (2004) The c-Cbl/CD2AP complex regulates VEGF-induced endocytosis and degradation of Flt-1 (VEGFR-1). FASEB J. PMID 15001553
- Ikeda S et al. . PMID 1569
- Zhuang G et al. (2013) Phosphoproteomic analysis implicates the mTORC2-FoxO1 axis in VEGF signaling and feedback activation of receptor tyrosine kinases. Sci Signal. PMID 23592840
- Johnson EN et al. (2003) NFATc1 mediates vascular endothelial growth factor-induced proliferation of human pulmonary valve endothelial cells. J Biol Chem. PMID 12427739
- Giorgetti-Peraldi S et al. (2001) The adapter protein, Grb10, is a positive regulator of vascular endothelial growth factor signaling. Oncogene. PMID 11494124
- Maiti D et al. . PMID 18450586
- Chabot C et al. (2009) New role for the protein tyrosine phosphatase DEP-1 in Akt activation and endothelial cell survival. Mol Cell Biol. PMID 18936167
- . PMID 12714333
- Fan Y et al. (2012) Stimulus-dependent phosphorylation of profilin-1 in angiogenesis. Nat Cell Biol. PMID 23000962
- . PMID 28183800
- Hayashi H et al. (2009) FHL-2 suppresses VEGF-induced phosphatidylinositol 3-kinase/Akt activation via interaction with sphingosine kinase-1. Arterioscler Thromb Vasc Biol. PMID 19325137
- Sun H et al. (2006) Rho and ROCK signaling in VEGF-induced microvascular endothelial hyperpermeability. Microcirculation. PMID 16627366
- Ha CH et al. (2008) VEGF stimulates HDAC7 phosphorylation and cytoplasmic accumulation modulating matrix metalloproteinase expression and angiogenesis. Arterioscler Thromb Vasc Biol. PMID 18617643
- Kroll J et al. (1997) The vascular endothelial growth factor receptor KDR activates multiple signal transduction pathways in porcine aortic endothelial cells. J Biol Chem. PMID 9405464
- Stoletov KV et al. . PMID 15207703
- Labrecque L et al. . PMID 12529448
- . PMID 29401587
- Lakshmikanthan S et al. (2011) Rap1 promotes VEGFR2 activation and angiogenesis by a mechanism involving integrin αvβ₃. Blood. PMID 21636859